# RNA processing > mRNA sequestration

Organism: Oryza alta
Source: MapMan bin assignment (PLAZA 5.0)

RNA processing > mRNA sequestration > mRNA endoribonuclease (G3BP) (12):
GWHGAZTO044911, GWHGAZTO049820, GWHGAZTO080100, GWHGAZTO029116, GWHGAZTO024643, GWHGAZTO096400, GWHGAZTO074756, GWHGAZTO018542, GWHGAZTO030424, GWHGAZTO070132, GWHGAZTO092439, GWHGAZTO078785

RNA processing > mRNA sequestration > mRNA-binding regulatory factor (TZF) (18):
GWHGAZTO004944, GWHGAZTO015265, GWHGAZTO026141, GWHGAZTO032558, GWHGAZTO033150, GWHGAZTO035813, GWHGAZTO040823, GWHGAZTO044627, GWHGAZTO045495, GWHGAZTO053637, GWHGAZTO057274, GWHGAZTO067138, GWHGAZTO076086, GWHGAZTO081605, GWHGAZTO082178, GWHGAZTO084746, GWHGAZTO092127, GWHGAZTO092974

RNA processing > mRNA sequestration > mRNA-binding regulatory factor (UBP1) (6):
- GWHGAZTO049356
- GWHGAZTO095978
- GWHGAZTO092542
- GWHGAZTO045026
- GWHGAZTO012759
- GWHGAZTO064785

RNA processing > mRNA sequestration > mRNA-binding regulatory factor (RBP45/47) (18):
- GWHGAZTO029821
- GWHGAZTO098212
- GWHGAZTO075127
- GWHGAZTO019118
- GWHGAZTO031560
- GWHGAZTO089391
- GWHGAZTO041670
- GWHGAZTO000737
- GWHGAZTO079513
- GWHGAZTO044179
- GWHGAZTO045583
- GWHGAZTO025104
- GWHGAZTO051808
- GWHGAZTO047017
- GWHGAZTO022373
- GWHGAZTO070731
- GWHGAZTO093811
- GWHGAZTO091679

RNA processing > mRNA sequestration > ribonuclease (TSN) (4):
- GWHGAZTO018746
- GWHGAZTO029351
- GWHGAZTO070353
- GWHGAZTO079039

Identifier: 16.8
Parent bin: RNA processing
Child terms with annotated genes: RNA processing > mRNA sequestration > mRNA endoribonuclease (G3BP) (12); RNA processing > mRNA sequestration > mRNA-binding regulatory factor (TZF) (18); RNA processing > mRNA sequestration > mRNA-binding regulatory factor (UBP1) (6); RNA processing > mRNA sequestration > mRNA-binding regulatory factor (RBP45/47) (18); RNA processing > mRNA sequestration > ribonuclease (TSN) (4)
